Glycine cleavage in Turicimonas muris YL45

Genome GCF_016696765.1 (Betaproteobacteria); 1 of 5 orthologous groups present.

- Lpd, Dihydrolipoyl dehydrogenase (COG1249; EC 1.8.1.4): I5Q81_RS12130 (WP_066591601.1, 473 aa)
Not found in this genome: GcvP1 (COG0403), GcvP2 (COG1003), GcvT (COG0404), GcvH (COG0509)
